Anaplerotic Reactions in Mycobacterium koreense KCTC 19819
Subsystem of EMBL GEMs Mycobacterium koreense KCTC 19819, a genome-scale metabolic model of Mycobacterium koreense KCTC 19819. It holds 8 reactions and 7 genes.
The model file names no subsystems; reactions are grouped by the subsystem or pathway that their identifiers have in BiGG, VMH, KEGG or MetaCyc, so a group may be only a fragment of its pathway.

reaction | equation | compartment | EC | gene rule | PMID
Isocitrate lyase | Isocitrate => Glyoxylate + Succinate | cytosol | 4.1.3.1 | WP_085303170.1 | -
Malate synthase | Acetyl-CoA + Glyoxylate + H2O => Coenzyme A + H+ + L-Malate | cytosol | 2.3.3.9 | WP_069390953.1 | -
Malic enzyme (NAD) | L-Malate + Nicotinamide adenine dinucleotide => CO2 + Nicotinamide adenine dinucleotide - reduced + Pyruvate | cytosol | 1.1.1.39 | WP_085305565.1 | -
Malic enzyme (NADP) | L-Malate + Nicotinamide adenine dinucleotide phosphate => CO2 + Nicotinamide adenine dinucleotide phosphate - reduced + Pyruvate | cytosol | 1.1.1.40 | WP_085305565.1 | -
Inorganic diphosphatase | H2O + Diphosphate => H+ + 2 Phosphate | cytosol | 3.6.1.1 | WP_069391830.1 or WP_085303734.1 | -
Inorganic triphosphatase | H2O + Inorganic triphosphate => H+ + Phosphate + Diphosphate | cytosol | 3.6.1.25 | WP_069391830.1 | -
Phosphoenolpyruvate carboxylase | CO2 + H2O + Phosphoenolpyruvate => H+ + Oxaloacetate + Phosphate | cytosol | 4.1.1.31 | WP_085301720.1 | -
Phosphoenolpyruvate carboxykinase | ATP + Oxaloacetate => ADP + CO2 + Phosphoenolpyruvate | cytosol | 4.1.1.49 | WP_085305088.1 | -